# Cobalamin transport and metabolism - Ruania alkalisoli
KEGG pathway halt04980
Organism: Ruania alkalisoli (Prokaryotes > Bacteria > Actinomycetota > Ruania)
Genes are placed on KEGG's reference pathway by orthology. The organism may not use every step.
Class: Organismal Systems > Digestive system

[Interactions and regulation (reference wiring, genes placed by orthology)]
- IM660_13095 [MMAB] activates Cob(II)alamin by binding.

[Genes]
- IM660_13095: cob(I)yrinic acid a,c-diamide adenosyltransferase [K00798; EC 2.5.1.17]
- metH (IM660_08580): methionine synthase [K00548; EC 2.1.1.13]
